One subsystem of Gut microbiome atlas model msp_0411, a genome-scale metabolic model of unclassified Akkermansia (metagenomic species pangenome msp_0411): 10 reactions.
The model file names no subsystems; reactions are grouped by the subsystem or pathway that their identifiers have in BiGG, VMH, KEGG or MetaCyc, so a group may be only a fragment of its pathway.

- 3 H2O + GTP → PPi + Formate + H+ + 2,5-Diamino-6-(5'-phosphoribosylamino)-4-pyrimidineone in the cytosol. GTP 7,8-8,9-dihydrolase (pyrophosphate-forming) (EC 3.5.4.25), no gene assigned.
- H2O + H+ + 2,5-Diamino-6-(5'-phosphoribosylamino)-4-pyrimidineone → NH3 + 5-Amino-6--5-phosphoribosylaminouracil in the cytosol. 2,5-Diamino-6-hydroxy-4-(5-phosphoribosylamino)-pyrimidine (EC 3.5.4.26), no gene assigned.
- NADPH + H+ + 5-Amino-6--5-phosphoribosylaminouracil → NADP + 5-Amino-6--5-phosphoribitylaminouracil in the cytosol. 5-amino-6-(5-phosphoribitylamino)uracil:NADP+ 1'-oxidoreductase (EC 1.1.1.193), no gene assigned.
- H2O + 5-Amino-6--5-phosphoribitylaminouracil → Phosphate + H+ + 4--1-D-Ribitylamino-5-aminouracil in the cytosol. pyrimidine phosphatase (EC 3.1.3.-), no gene assigned.
- 4--1-D-Ribitylamino-5-aminouracil + 3-4-dihydroxy-2-butanone4-phosphate ⇌ 2 H2O + Phosphate + H+ + 6-7-Dimethyl-8--1-D-ribityllumazine in the cytosol. 6,7-Dimethyl-8-(1-D-ribityl)lumazine:6,7-dimethyl-8-(1-D-ribityl) (EC 2.5.1.9), no gene assigned.
- 2 6-7-Dimethyl-8--1-D-ribityllumazine → Riboflavin + 4--1-D-Ribitylamino-5-aminouracil in the cytosol. 6,7-Dimethyl-8-(1-D-ribityl)lumazine:6,7-dimethyl-8-(1-D-ribityl) (EC 2.5.1.9), no gene assigned.
- ATP + Riboflavin → ADP + FMN in the cytosol. ATP:riboflavin 5'-phosphotransferase (EC 2.7.1.26), no gene assigned.
- ATP + FMN → PPi + FAD in the cytosol. ATP:FMN adenylyltransferase (EC 2.7.7.2), no gene assigned.
- H2O + FMN → Phosphate + H+ + Riboflavin in the cytosol. Riboflavin-5-phosphate phosphohydrolase (acid optimum) (EC 3.1.3.2), no gene assigned.
- D-Ribulose5-phosphate → Formate + H+ + 3-4-dihydroxy-2-butanone4-phosphate in the cytosol. 3,4-Dihydroxy-2-butanone 4-phosphate synthase (EC 4.1.99.12), no gene assigned.

Subsystem: Riboflavin metabolism